EMBL GEMs Polaromonas jejuensis NBRC 106434: Histidine metabolism
Organism: Polaromonas jejuensis NBRC 106434
16 reactions and 20 genes.
The model file names no subsystems; reactions are grouped by the subsystem or pathway that their identifiers have in BiGG, VMH, KEGG or MetaCyc, so a group may be only a fragment of its pathway.

- ATP + Alpha-D-Ribose 5-phosphate ⇌ AMP + H+ + 5-Phospho-alpha-D-ribose 1-diphosphate in the cytosol. Phosphoribosylpyrophosphate synthetase (EC 2.7.6.1), encoded by WP_068831510.1.
- ATP + 5-Phospho-alpha-D-ribose 1-diphosphate → Diphosphate + 1-(5-Phosphoribosyl)-ATP in the cytosol. ATP phosphoribosyltransferase (EC 2.4.2.17), encoded by WP_068833437.1.
- H2O + 1-(5-Phosphoribosyl)-ATP → H+ + Diphosphate + 1-(5-Phosphoribosyl)-AMP in the cytosol. Phosphoribosyl-ATP pyrophosphatase (EC 3.6.1.31), encoded by WP_068833243.1.
- H2O + 1-(5-Phosphoribosyl)-AMP → 1-(5-Phosphoribosyl)-5-[(5-phosphoribosylamino)methylideneamino]imidazole-4-carboxamide in the cytosol. Phosphoribosyl-AMP cyclohydrolase (EC 3.5.4.19), encoded by WP_068833245.1.
- 1-(5-Phosphoribosyl)-5-[(5-phosphoribosylamino)methylideneamino]imidazole-4-carboxamide ⇌ 5-[(5-phospho-1-deoxyribulos-1-ylamino)methylideneamino]-1-(5-phosphoribosyl)imidazole-4-carboxamide in the cytosol. 1-(5-phosphoribosyl)-5-[(5-phosphoribosylamino)methylideneamino)imidazole-4-carboxamide isomerase (EC 5.3.1.16), encoded by WP_068833249.1.
- L-Glutamine + 5-[(5-phospho-1-deoxyribulos-1-ylamino)methylideneamino]-1-(5-phosphoribosyl)imidazole-4-carboxamide → 5-Amino-1-(5-Phospho-D-ribosyl)imidazole-4-carboxamide + D-erythro-1-(Imidazol-4-yl)glycerol 3-phosphate + L-Glutamate + H+ in the cytosol. Imidazole-glycerol-3-phosphate synthase (EC 4.1.3.-), encoded by WP_068833247.1 or (WP_068833247.1 and WP_068833251.1).
- D-erythro-1-(Imidazol-4-yl)glycerol 3-phosphate → H2O + 3-(Imidazol-4-yl)-2-oxopropyl phosphate in the cytosol. Imidazoleglycerol-phosphate dehydratase (EC 4.2.1.19), encoded by WP_068833253.1.
- L-Glutamate + 3-(Imidazol-4-yl)-2-oxopropyl phosphate → 2-Oxoglutarate + L-Histidinol phosphate in the cytosol. Histidinol-phosphate transaminase (EC 2.6.1.9), encoded by WP_068833255.1 or WP_068833512.1.
- H2O + L-Histidinol phosphate → L-Histidinol + Phosphate in the cytosol. Histidinol-phosphatase (EC 3.1.3.15), encoded by WP_068835046.1.
- H2O + L-Histidinol + 2 NAD+ → 3 H+ + L-Histidine + 2 NADH in the cytosol. Histidinol dehydrogenase (EC 1.1.1.23), encoded by WP_068833257.1.
- L-Histidine → Ammonium + Urocanate in the cytosol. Histidase r (EC 4.3.1.3), encoded by WP_068831455.1 or WP_068832626.1 or WP_068833028.1.
- H2O + Urocanate → 4-Imidazolone-5-propanoate in the cytosol. Urocanase (EC 4.2.1.49), encoded by WP_068833030.1.
- H2O + 4-Imidazolone-5-propanoate → H+ + N-Formimidoyl-L-glutamate in the cytosol. Imidazolonepropionase (EC 3.5.2.7), encoded by WP_068833039.1 or WP_068835950.1.
- H+ + H2O + N-Formimidoyl-L-glutamate → L-Glutamate + Formamide in the cytosol. Formimidoylglutamase (EC 3.5.3.8), no gene assigned.
- 2 H+ + H2O + N-Formimidoyl-L-glutamate → Ammonia + N-Formyl-L-glutamate in the cytosol. FORGLUIH (EC 3.5.3.13), encoded by WP_068833040.1.
- H2O + N-Formyl-L-glutamate → Formate + L-Glutamate + 2 H+ in the cytosol. N-Formyl-L-glutamate amidohydrolase (EC 3.5.1.68), encoded by WP_068833041.1.